Nicotinate and nicotinamide metabolism - Condylostylus longicornis
KEGG pathway clon00760
Organism: Condylostylus longicornis (Eukaryotes > Animals > Insects > Diptera)
Derived from the reference map by orthology, which does not show that the pathway is active here.
Class: Metabolism > Metabolism of cofactors and vitamins

[Reactions]
* Nicotinate D-ribonucleotide <=> Deamino-NAD+. ATP + Nicotinate D-ribonucleotide <=> Diphosphate + Deamino-NAD+ (R03005, EC 2.7.7.1, 2.7.7.18). Catalysed by nicotinamide mononucleotide adenylyltransferase: Nmnat (129611815).
* Deamino-NAD+ => NAD+. ATP + Deamino-NAD+ + L-Glutamine + H2O <=> AMP + Diphosphate + NAD+ + L-Glutamate (R00257, EC 6.3.5.1). Catalysed by NAD+ synthase (glutamine-hydrolysing): Nadsyn (129605517), 129617270.
* Nicotinate D-ribonucleotide <=> Nicotinate. Nicotinate D-ribonucleotide + Diphosphate + ADP + Orthophosphate <=> Nicotinate + 5-Phospho-alpha-D-ribose 1-diphosphate + ATP + H2O + H+ (R01724, EC 6.3.4.21). Catalysed by nicotinate phosphoribosyltransferase: 129618273, Naprt (129615231).
* Nicotinate D-ribonucleotide => Nicotinate D-ribonucleoside. Nicotinate D-ribonucleotide + H2O <=> Nicotinate D-ribonucleoside + Orthophosphate (R03346, EC 3.1.3.5). Catalysed by 5'-nucleotidase: Nt5b (129618696), 129615844, 129618109; 5'-nucleotidase: 129615580, 129615607.
* Nicotinate D-ribonucleoside <=> Nicotinate. Nicotinate D-ribonucleoside + Orthophosphate <=> Nicotinate + alpha-D-Ribose 1-phosphate + H+ (R02295, EC 2.4.2.1). Catalysed by purine-nucleoside phosphorylase: 129609157.
* Nicotinate D-ribonucleoside => Nicotinate D-ribonucleotide. Nicotinate D-ribonucleotide + ADP <=> Nicotinate D-ribonucleoside + ATP (R03347, EC 2.7.1.173). Catalysed by nicotinamide/nicotinate riboside kinase: 129611634.
* NAD+ => Nicotinamide. NAD+ + H2O <=> Nicotinamide + ADP-ribose (R00102, EC 3.2.2.6). Catalysed by NAD(+) hydrolase SARM1: Sarm (129614696).
* Nicotinamide D-ribonucleotide <=> NAD+. ATP + Nicotinamide D-ribonucleotide <=> Diphosphate + NAD+ (R00137, EC 2.7.7.1, 2.7.7.18). Catalysed by nicotinamide mononucleotide adenylyltransferase: Nmnat.
* NAD+ => NADP+. ATP + NAD+ <=> ADP + NADP+ (R00104, EC 2.7.1.23). Catalysed by NAD+ kinase: Nadk2 (129612216), 129613330.
* NAD+ => Nicotinamide. NAD+ + Histone N6-acetyl-L-lysine + H2O <=> Nicotinamide + Histone-L-lysine + O-Acetyl-ADP-ribose + H+ (R10633, EC 2.3.1.286). Catalysed by NAD-dependent protein deacetylase sirtuin 1: Sirt1 (129608731); NAD-dependent protein deacetylase sirtuin 2: Sirt2 (129605807); NAD-dependent protein deacetylase/lipoamidase sirtuin 4: Sirt4 (129615928); NAD-dependent protein deacetylase sirtuin 6: Sirt6 (129615778); NAD-dependent protein deacetylase sirtuin 7: Sirt7 (129607978).
* NAD+ => Nicotinamide. NAD+ + Protein N6-acetyl-L-lysine + H2O <=> Nicotinamide + Protein lysine + O-Acetyl-ADP-ribose + H+ (R10634, EC 2.3.1.286). Catalysed by NAD-dependent protein deacetylase sirtuin 1: Sirt1; NAD-dependent protein deacetylase sirtuin 2: Sirt2; NAD-dependent protein deacetylase/lipoamidase sirtuin 4: Sirt4; NAD-dependent protein deacetylase sirtuin 6: Sirt6; NAD-dependent protein deacetylase sirtuin 7: Sirt7.
* NAD+ <=> NADP+. NADPH + NAD+ + H+ <=> NADP+ + NADH + H+ (R13176, EC 7.1.1.1). Catalysed by proton-translocating NAD(P)+ transhydrogenase: 129609579.
* Nicotinamide D-ribonucleotide => Nicotinamide-beta-riboside. Nicotinamide D-ribonucleotide + H2O <=> Nicotinamide-beta-riboside + Orthophosphate (R02323, EC 3.1.3.5). Catalysed by 5'-nucleotidase: Nt5b, 129615844, 129618109; 5'-nucleotidase: 129615580, 129615607.
* Nicotinamide-beta-riboside <=> Nicotinamide. Nicotinamide-beta-riboside + Orthophosphate <=> Nicotinamide + alpha-D-Ribose 1-phosphate (R02294, EC 2.4.2.1). Catalysed by purine-nucleoside phosphorylase: 129609157.
* Nicotinamide-beta-riboside => Nicotinamide D-ribonucleotide. ATP + Nicotinamide-beta-riboside <=> ADP + Nicotinamide D-ribonucleotide (R02324, EC 2.7.1.22). Catalysed by nicotinamide/nicotinate riboside kinase: 129611634.
